Organism: Cladophialophora psammophila CBS 110553. Proteins placed by automatic annotation (unreviewed entries).

Sub-pathway: biuret from cyanurate
Step 1 of 1: cyanuric acid amidohydrolase (EC 3.5.2.15). Genes: A1O5_08233 (W9WUY2)
  cyanurate + H2O = 1-carboxybiuret + H(+) [RHEA:70363]

Pathway: atrazine degradation (xenobiotic degradation) in Cladophialophora psammophila CBS 110553.
